MAPK signaling pathway - Takifugu flavidus (sansaifugu)
KEGG pathway tfs04010
Organism: Takifugu flavidus (sansaifugu) (Eukaryotes > Animals > Fishes > other Teleostei)
Derived from the reference map by orthology, which does not show that the pathway is active here.
Class: Environmental Information Processing > Signal transduction

[Interactions and regulation (reference wiring, genes placed by orthology)]
3',5'-Cyclic AMP activates rapgef2b and prkacba/prkacbb/130527227 [PKA].
rapgef2b activates hrasa group (hrasa, kras, rras2, rras, zgc:55558, 130528816 [MRAS]).
hrasa group activates braf, raf1a and araf.
araf activates map2k1 and map2k2a by phosphorylation.
map2k2a phosphorylates mapk3/mapk1.
mapk3/mapk1 binds lamtor3.
mapk3/mapk1 phosphorylates 130524881 [MAPT], 130523376 [STMN1]/130533224 [STMN1], pla2g4ab group (pla2g4ab, 130515138 [PLA2G4], 130515176 [PLA2G4], 130520709 [PLA2G4]), mknk1/mknk2b, rps6ka1 group (rps6ka1, rps6ka3b, rps6ka2, rps6kal), elk1, elk4 and the complex of myca + max/130539835 [MAX].
lamtor3 binds map2k1 and map2k2a.
map2k1 phosphorylates mapk3/mapk1.
rps6ka1 group phosphorylates atf4b/atf4a.
mknk1/mknk2b phosphorylates atf4b/atf4a.
raf1a phosphorylates map2k1 and map2k2a.
braf phosphorylates map2k1 and map2k2a.
prkacba/prkacbb/130527227 [PKA] phosphorylates 130523547 [RAP1A]/130530732 [RAP1A]/130519413 [RAP1B].
130523547 [RAP1A]/130530732 [RAP1A]/130519413 [RAP1B] activates braf.
Diacylglycerol activates prkcab group (prkcab, prkcg, 130527887 [PRKCA], 130514472 [PRKCB], 130528085 [PRKCB]) and prkacba/prkacbb/130527227 [PKA].
prkcab group phosphorylates hrasa group and raf1a.
cacna1aa group (cacna1aa, cacna1ab, cacna1bb, cacna1c, cacna1da, cacna1db, cacna1g, cacna1ha, cacna1ia, cacna1sa, cacna2d1a, cacna2d2a, cacna2d3a, cacna2d4a, cacnb1, cacnb2a, cacnb4a, cacng2a, cacng3b, cacng3a, cacng6b, cacng7b, cacng8b, 130530283 [CACNA1F], 130527240 [CACNA1I], 130529418 [CACNA1S], 130535708 [CACNA2D1], 130524129 [CACNA2D2], 130521239 [CACNA2D3], 130524061 [CACNA2D3], 130535774 [CACNA2D4], 130522267 [CACNB4], 130527761 [CACNG2], 130514865 [CACNG4], 130527913 [CACNG5], 130518277 [CACNG6], 130518329 [CACNG7], 130518276 [CACNG8]) is linked to rasgrf1/rasgrf2a/130525412 [RASGRF2] and rasgrp4/130540157 [RASGRP1]/130522868 [RASGRP2] via Calcium cation.
rasgrp4/130540157 [RASGRP1]/130522868 [RASGRP2] activates hrasa group.
rasgrf1/rasgrf2a/130525412 [RASGRF2] activates hrasa group.
egf group (egf, tgfa, fgf1a, fgf2, fgf10a, fgf7, fgf17, fgf5, fgf8b, fgf22, fgf16, fgf18a, fgf24, fgf20b, fgf8a, fgf9, fgf19, fgf21, fgf23, ngfb, bdnf, ntf3, igf1, igf2b, pdgfab, pdgfba, pdgfc, pdgfd, kitlga, vegfab, vegfba, vegfaa, pgfb, vegfd, vegfc, hgfa, hgfb, angpt1, angpt4, angpt2b, angpt2a, efna2a, efna1a, efna3a, efna5b, efna1b, efna3b, gdnfa, gdnfb, 130525838 [EREG], 130519170 [FGF], 130526399 [FGF], 130527235 [FGF], 130531804 [FGF], 130536457 [FGF], 130536455 [FGF23], 130530603 [NGFB], 130531736 [INS], 130537346 [INS], 130526903 [PDGFA], 130519284 [KITLG], 130515727 [PGF], 130522799 [VEGFC_D], 130517117 [EFNA], 130528315 [EFNA], si:dkey-246i14.3, 130538314 [NRTN], 130529273 [ARTN], 130539270 [ARTN], 130527080 [PSPN]) activates egfra group (egfra, erbb2, erbb3a, erbb3b, fgfr1a, fgfr2, fgfr3, fgfr4, ngfra, ngfrb, nradd, ntrk1, ntrk2b, ntrk2a, insrb, insra, igf1ra, pdgfra, pdgfrb, csf1ra, csf1rb, kitb, kita, flt3, flt1, kdrl, flt4, kdr, met, epha2a, epha2b, ret, 130513758 [EGFR], 130522539 [ERBB4], 130524037 [ERBB4], 130517404 [FGFR1], si:ch211-167j9.5, 130514606 [IGF1R], 130537161 [PDGFRB]).
sos2/130527393 [SOS] binds grb2b/grb2a.
sos2/130527393 [SOS] activates hrasa group.
grb2b/grb2a binds egfra group.
nf1a inhibits hrasa group.
rasa1a inhibits hrasa group.
ptprr group (ptprr, ptpn5, dusp3a, 130530420 [PTPN7]) inhibits mapk3/mapk1 by dephosphorylation.
dusp1 group (dusp1, dusp4, dusp16, dusp7, dusp2, dusp5, dusp8a, dusp6, dusp10, 130529843 [DUSP2S]) inhibits mapk3/mapk1 by dephosphorylation.
hspa1b group (hspa1b, hsc70, hspa8, 130514519 [HSPA1_6_8], 130514785 [HSPA1_6_8], 130514786 [HSPA1_6_8], 130519701 [HSPA1_6_8]) inhibits mapk10 group (mapk10, mapk8b, mapk9, mapk8a).
mapk10 group binds mapk8ip3 and crkl/crk/130537799 [CRK].
mapk10 group phosphorylates june group (june, jun, fosab, fosaa, 130538932 [JUN], si:ch211-153j24.3), 130528176 [JUND]/130539598 [JUND], elk1 and tp53.
mapk10 group inhibits 130518553 [NFATC1]/130532699 [NFATC1] and nfatc3a by phosphorylation.
ppp3ccb group (ppp3ccb, ppp3cca, ppp3cb, ppp3ca, ppp3r1b, 130523313 [PPP3C], 130533289 [PPP3R]) dephosphorylates 130518553 [NFATC1]/130532699 [NFATC1] and nfatc3a.
The complex of 130527454 [SRF]/130533949 [SRF] + elk4 + elk1 induces expression of fosab/fosaa/si:ch211-153j24.3.
130527454 [SRF]/130533949 [SRF] binds elk1 and elk4.
rac1a group (rac1a, cdc42l, rac2, 130514924 [RAC1], 130524047 [CDC42], 130530696 [CDC42], 130539274 [RAC3]) activates pak1 group (pak1, pak2b, 130521015 [PAK2], 130540407 [PAK2]).
pak1 group phosphorylates map3k2/map3k22/map3k3.
130522291 [MAP3K11] binds mapk8ip3.
130522291 [MAP3K11] phosphorylates map2k7.
map2k7 binds mapk8ip3.
map2k7 phosphorylates mapk10 group.
map3k9/map3k10/map3k21 phosphorylates map2k7.
map3k8 phosphorylates map3k14a/map3k14b, chuk group (chuk, ikbkb, ikbkg, 130533672 [IKBKA]), map2k1 and map2k2a.
chuk group acts indirectly on nfkb1 group (nfkb1, nfkb2, rela, relb).
map3k14a/map3k14b acts indirectly on nfkb1 group.
map3k14a/map3k14b phosphorylates chuk group.
ppm1na/ppm1nb/ppm1aa inhibits map2k6/130515448 [MAP2K6], map2k7 and map2k4a/130538645 [MAP2K4] by dephosphorylation.
map2k4a/130538645 [MAP2K4] binds mapk8ip3, crkl/crk/130537799 [CRK], flna and arrb2b/130534442 [ARRB]/130538043 [ARRB].
map2k4a/130538645 [MAP2K4] phosphorylates mapk10 group.
map2k6/130515448 [MAP2K6] phosphorylates mapk11 group (mapk11, mapk12b, mapk14b, mapk14a, mapk13, mapk12a).
mapk11 group phosphorylates atf2, elk1, tp53, elk4, ddit3, max/130539835 [MAX], mef2cb/130517225 [MEF2C], mapkapk5, mapkapk2a/mapkapk3/130524668 [MAPKAPK3], rps6ka5/rps6ka4 and cdc25b.
rps6ka5/rps6ka4 phosphorylates atf4b/atf4a.
mapkapk2a/mapkapk3/130524668 [MAPKAPK3] phosphorylates hspb1 and atf4b/atf4a.
mapkapk5 phosphorylates hspb1.
dusp4 group (dusp4, dusp16, dusp7, dusp2, dusp5, dusp8a, dusp10, 130529843 [DUSP2S]) inhibits mapk10 group and mapk11 group by dephosphorylation.
mecom inhibits mapk10 group.
il1b activates 130529482 [IL1R1]/130534441 [IL1RAP].
130529482 [IL1R1]/130534441 [IL1RAP] activates myd88.
myd88 activates irak1/irak4.
irak1/irak4 indirectly activates traf6.
traf6 binds tab1.
tab1 activates map3k7.
map3k7 phosphorylates map3k14a/map3k14b, chuk group, map2k6/130515448 [MAP2K6] and nlk1/nlk2.
faslg/cd40lg activates fas.
fas activates daxx.
daxx activates map3k5/si:ch211-1i11.3.
map3k5/si:ch211-1i11.3 phosphorylates map2k6/130515448 [MAP2K6].
tgfb1a group (tgfb1a, tgfb5, tgfb2, tgfb3, 130516383 [TGFB3]) activates tgfbr2b group (tgfbr2b, tgfbr1b, 130518504 [TGFBR2], 130531213 [TGFBR2]).
tgfbr2b group activates daxx.
tnfrsf1a is linked to tradd (relation type not given).
tradd activates traf2b/130517346 [TRAF2]/130526503 [TRAF2].
tradd indirectly activates casp3a.
casp3a activates stk3/130523783 [STK4] and pak1 group.
traf2b/130517346 [TRAF2]/130526503 [TRAF2] activates map4k2, map3k5/si:ch211-1i11.3 and tab1.
map3k12/map3k13/130524810 [MAP3K12] phosphorylates map2k7.
map3k20a/130538423 [ZAK] phosphorylates map2k7.
akt1 group (akt1, akt3b, akt3a, 130535619 [AKT], 130538213 [AKT]) inhibits map3k5/si:ch211-1i11.3 and map2k4a/130538645 [MAP2K4] by phosphorylation.
ptprr group inhibits mapk10 group and mapk11 group by dephosphorylation.
gadd45gb.1 group (gadd45gb.1, gadd45ga, gadd45aa, 130512954 [GADD45], 130517118 [GADD45], 130528316 [GADD45]) activates map3k4.
map3k4 activates map2k6/130515448 [MAP2K6] by phosphorylation.
tab2 binds traf6.
tab2 activates map3k7.
ecsit binds traf6.
taok2a group (taok2a, taok3b, taok3a, taok2b, taok1a, 130537535 [TAO]) activates map2k6/130515448 [MAP2K6] by phosphorylation.
ppm1bb/ppm1ba inhibits map3k7 by dephosphorylation.
ppp5c inhibits map3k5/si:ch211-1i11.3 by dephosphorylation.
map2k5 phosphorylates mapk7.
mapk7 phosphorylates nr4a1/130524896 [NR4A1].

[Genes]
casp3a (130527988): LOW QUALITY PROTEIN: caspase-3a [K02187; EC 3.4.22.56]
daxx (130518538): death-associated protein 6 [K02308]
nfkb1 (130531446): nuclear factor NF-kappa-B p105 subunit isoform X1 [K02580]
ngfb (130524823): nerve growth factor, beta [K02582]
130530603: nerve growth factor, beta [K02582]
ngfra (130515068): tumor necrosis factor receptor superfamily member 16 [K02583]
ngfrb (130530366): nerve growth factor receptor b isoform X1 [K02583]
nradd (130532376): tumor necrosis factor receptor superfamily member 16 [K02583]
prkcab (130514892): protein kinase C alpha type isoform X1 [K02677; EC 2.7.11.13]
130527887: protein kinase C alpha type isoform X1 [K02677; EC 2.7.11.13]
hrasa (130536738): HRas proto-oncogene, GTPase a [K02833]
130527393: son of sevenless [K03099]
sos2 (130539853): son of sevenless [K03099]
tnfrsf1a (130532406): tumor necrosis factor receptor superfamily member 1A [K03158]
tradd (130521890): tumor necrosis factor receptor type 1-associated DEATH domain protein [K03171]
130517346: TNF receptor-associated factor 2-like [K03173; EC 2.3.2.27]
traf2b (130517733): TNF receptor-associated factor 2 isoform X1 [K03173; EC 2.3.2.27]
130526503: TNF receptor-associated factor 2-like isoform X1 [K03173; EC 2.3.2.27]
traf6 (130515755): TNF receptor-associated factor 6 [K03175; EC 2.3.2.27]
ntrk1 (130532640): high affinity nerve growth factor receptor [K03176; EC 2.7.10.1]
130514519: heat shock 70 kDa protein 1 isoform X1 [K03283]
130514785: heat shock 70 kDa protein 1-like [K03283]
130514786: heat shock 70 kDa protein 1-like [K03283]
130519701: heat shock 70 kDa protein 1-like [K03283]
hspa1b (130529412): heat shock 70 kDa protein-like [K03283]
hsc70 (130532728): heat shock cognate 71 kDa protein [K03283]
hspa8 (130538202): heat shock cognate 71 kDa protein [K03283]
cacna1aa (130514509): voltage-dependent calcium channel P/Q type alpha-1A [K04344]
cacna1ab (130527070): voltage-dependent calcium channel P/Q type alpha-1A [K04344]
130527227: cAMP-dependent protein kinase catalytic subunit alpha isoform X1 [K04345; EC 2.7.11.11]
prkacba (130528158): protein kinase, cAMP-dependent, catalytic, beta a isoform X1 [K04345; EC 2.7.11.11]
prkacbb (130539508): protein kinase, cAMP-dependent, catalytic, beta b isoform X1 [K04345; EC 2.7.11.11]
gna12a (130528018): guanine nucleotide-binding protein subunit alpha-12a [K04346]
130515592: guanine nucleotide-binding protein G(I)/G(S)/G(O) subunit gamma-12-like [K04347]
gng12a (130538636): guanine nucleotide-binding protein G(I)/G(S)/G(O) subunit gamma-12a [K04347]
ppp3ccb (130516781): protein phosphatase 3, catalytic subunit, gamma isozyme, b isoform X1 [K04348; EC 3.1.3.16]
130523313: protein phosphatase 3 catalytic subunit alpha isoform X1 [K04348; EC 3.1.3.16]
ppp3cca (130526251): protein phosphatase 3, catalytic subunit, gamma isozyme, a isoform X1 [K04348; EC 3.1.3.16]
ppp3cb (130531571): serine/threonine-protein phosphatase 2B catalytic subunit beta isoform isoform X1 [K04348; EC 3.1.3.16]
ppp3ca (130537142): serine/threonine-protein phosphatase 2B catalytic subunit alpha isoform isoform X1 [K04348; EC 3.1.3.16]
rasgrf1 (130536681): Ras-specific guanine nucleotide-releasing factor 1 [K04349]
rasgrp4 (130534598): RAS guanyl-releasing protein 4 isoform X1 [K04350]
130540157: RAS guanyl-releasing protein 1-like isoform X1 [K04350]
rasa1a (130525385): Ras GTPase-activating protein 1 [K04352]
130523547: ras-related protein Rap-1A-like [K04353]
130530732: ras-related protein Rap-1A [K04353]
bdnf (130521936): brain-derived neurotrophic factor [K04355]
ntf3 (130519342): neurotrophin 3 [K04356]
egf (130530828): epidermal growth factor [K04357]
fgf10a (130517091): fibroblast growth factor [K04358]
130519170: fibroblast growth factor [K04358]
fgf7 (130521735): fibroblast growth factor [K04358]
fgf17 (130525230): fibroblast growth factor [K04358]
fgf5 (130525925): fibroblast growth factor [K04358]
130526399: fibroblast growth factor [K04358]
130527235: fibroblast growth factor [K04358]
fgf8b (130527857): fibroblast growth factor [K04358]
fgf22 (130528650): fibroblast growth factor [K04358]
fgf16 (130530937): fibroblast growth factor [K04358]
fgf18a (130531071): fibroblast growth factor [K04358]
fgf24 (130531616): fibroblast growth factor [K04358]
fgf20b (130531726): fibroblast growth factor [K04358]
130531804: fibroblast growth factor [K04358]
fgf8a (130534187): fibroblast growth factor [K04358]
130536457: fibroblast growth factor [K04358]
fgf9 (130537408): fibroblast growth factor [K04358]
pdgfab (130515028): platelet-derived growth factor subunit A [K04359]
130526903: platelet-derived growth factor subunit A [K04359]
ntrk2b (130516728): neurotrophic tyrosine kinase, receptor, type 2b isoform X1 [K04360; EC 2.7.10.1]
ntrk2a (130525542): neurotrophic tyrosine kinase, receptor, type 2a isoform X1 [K04360; EC 2.7.10.1]
130513758: melanoma receptor tyrosine-protein kinase-like [K04361; EC 2.7.10.1]
egfra (130539496): epidermal growth factor receptor [K04361; EC 2.7.10.1]
130517404: fibroblast growth factor receptor 1-A-like [K04362; EC 2.7.10.1]
fgfr1a (130525797): fibroblast growth factor receptor 1-A isoform X1 [K04362; EC 2.7.10.1]
pdgfra (130528831): LOW QUALITY PROTEIN: platelet-derived growth factor receptor alpha [K04363; EC 2.7.10.1]
grb2b (130514658): growth factor receptor-bound protein 2 [K04364]
grb2a (130526745): growth factor receptor-bound protein 2 [K04364]
braf (130519257): serine/threonine-protein kinase B-raf isoform X1 [K04365; EC 2.7.11.1]
raf1a (130529511): raf-1 proto-oncogene, serine/threonine kinase a isoform X1 [K04366; EC 2.7.11.1]
map2k1 (130535835): dual specificity mitogen-activated protein kinase kinase 1 [K04368; EC 2.7.12.2]
map2k2a (130528688): dual specificity mitogen-activated protein kinase kinase 2a [K04369; EC 2.7.12.2]
lamtor3 (130540114): ragulator complex protein LAMTOR3 [K04370]
mapk3 (130515150): mitogen-activated protein kinase 3 [K04371; EC 2.7.11.24]
mapk1 (130526022): mitogen-activated protein kinase 1 [K04371; EC 2.7.11.24]
mknk1 (130528289): MAP kinase-interacting serine/threonine-protein kinase 1 isoform X1 [K04372; EC 2.7.11.1]
mknk2b (130528378): LOW QUALITY PROTEIN: MAP kinase-interacting serine/threonine-protein kinase 2b [K04372; EC 2.7.11.1]
rps6ka1 (130513244): ribosomal protein S6 kinase alpha-1 isoform X1 [K04373; EC 2.7.11.1]
rps6ka3b (130513835): ribosomal protein S6 kinase alpha-3 isoform X1 [K04373; EC 2.7.11.1]
rps6ka2 (130521598): ribosomal protein S6 kinase alpha-2 isoform X1 [K04373; EC 2.7.11.1]
rps6kal (130531092): ribosomal protein S6 kinase alpha-6 isoform X1 [K04373; EC 2.7.11.1]
atf4b (130514374): activating transcription factor 4b [K04374]
atf4a (130526864): cyclic AMP-dependent transcription factor ATF-4 isoform X1 [K04374]
elk1 (130529725): ETS domain-containing protein Elk-1 isoform X1 [K04375]
elk4 (130523749): ETS domain-containing protein Elk-4 [K04376]
myca (130513619): transcriptional regulator Myc-A [K04377]
130527454: serum response factor-like isoform X1 [K04378]
130533949: serum response factor-like isoform X1 [K04378]
fosab (130516370): v-fos FBJ murine osteosarcoma viral oncogene homolog Ab isoform X1 [K04379]
si:ch211-153j24.3 (130516371): protein c-Fos [K04379]
fosaa (130540365): protein c-Fos [K04379]
130524881: microtubule-associated protein tau [K04380]
130523376: stathmin-like [K04381]
130533224: stathmin-like [K04381]
130529482: interleukin-1 receptor-like 1 [K04386]
130518504: TGF-beta receptor type-2-like isoform X1 [K04388; EC 2.7.11.30]
130531213: TGF-beta receptor type-2-like [K04388; EC 2.7.11.30]
tgfbr2b (130533077): TGF-beta receptor type-2 isoform X1 [K04388; EC 2.7.11.30]
faslg (130529165): tumor necrosis factor ligand superfamily member 6 isoform X1 [K04389]
cd40lg (130530910): CD40 ligand [K04389]
fas (130534082): tumor necrosis factor receptor superfamily member 6 [K04390]
130514924: ras-related C3 botulinum toxin substrate 1-like [K04392]
rac1a (130529243): ras-related C3 botulinum toxin substrate 1 [K04392]
130524047: cell division control protein 42 homolog isoform X1 [K04393]
130530696: cell division control protein 42 homolog isoform X1 [K04393]
cdc42l (130533045): cell division cycle 42, like [K04393]
130512954: growth arrest and DNA damage-inducible protein GADD45 beta-like [K04402]
130517118: growth arrest and DNA damage-inducible protein GADD45 gamma-like isoform X1 [K04402]
gadd45gb.1 (130517124): growth arrest and DNA-damage-inducible, gamma b, tandem duplicate 1 [K04402]
gadd45ga (130526260): growth arrest and DNA-damage-inducible, gamma a [K04402]
130528316: growth arrest and DNA damage-inducible protein GADD45 beta-like [K04402]
gadd45aa (130539114): growth arrest and DNA-damage-inducible, alpha, a [K04402]
tab1 (130527758): TAK1-binding protein 1 [K04403]
tab2 (130515883): TAK1-binding protein 2 [K04404]
ecsit (130522296): evolutionarily conserved signaling intermediate in Toll pathway [K04405]
130533479: mitogen-activated protein kinase kinase kinase kinase 3-like isoform X1 [K04406; EC 2.7.11.1]
130522175: TRAF2 and NCK-interacting protein kinase-like isoform X1 [K04407; EC 2.7.11.1]
130531225: LOW QUALITY PROTEIN: TRAF2 and NCK-interacting protein kinase-like [K04407; EC 2.7.11.1]
pak1 (130535533): serine/threonine-protein kinase PAK 1 [K04409; EC 2.7.11.1]
130521015: serine/threonine-protein kinase PAK 2-like [K04410; EC 2.7.11.1]
pak2b (130528607): serine/threonine-protein kinase PAK 2b [K04410; EC 2.7.11.1]
130540407: serine/threonine-protein kinase PAK 2-like [K04410; EC 2.7.11.1]
130523783: serine/threonine kinase 4 [K04411]
stk3 (130518685): serine/threonine kinase 3 [K04412]
map4k2 (130522855): mitogen-activated protein kinase kinase kinase kinase 2 isoform X1 [K04414; EC 2.7.11.1]
map3k8 (130514185): mitogen-activated protein kinase kinase kinase 8 isoform X1 [K04415; EC 2.7.11.25]
map3k9 (130539859): LOW QUALITY PROTEIN: mitogen-activated protein kinase kinase kinase 9 [K04417; EC 2.7.11.25]
map3k10 (130534981): LOW QUALITY PROTEIN: mitogen-activated protein kinase kinase kinase 10 [K04418; EC 2.7.11.25]
130522291: mitogen-activated protein kinase kinase kinase 11 [K04419; EC 2.7.11.25]
map3k2 (130522343): mitogen-activated protein kinase kinase kinase 2 isoform X1 [K04420; EC 2.7.11.25]
map3k22 (130514273): mitogen-activated protein kinase kinase kinase 22 isoform X1 [K04421; EC 2.7.11.25]
map3k3 (130515228): mitogen-activated protein kinase kinase kinase 3 isoform X1 [K04421; EC 2.7.11.25]
map3k13 (130522869): mitogen-activated protein kinase kinase kinase 13 [K04422; EC 2.7.11.25]
130524810: LOW QUALITY PROTEIN: mitogen-activated protein kinase kinase kinase 12-like [K04423; EC 2.7.11.25]
map3k12 (130530354): mitogen-activated protein kinase kinase kinase 12 [K04423; EC 2.7.11.25]
map3k20a (130526721): mitogen-activated protein kinase kinase kinase 20 isoform X1 [K04424; EC 2.7.11.25]
130538423: protein kinase Npk [K04424; EC 2.7.11.25]
map3k5 (130516277): mitogen-activated protein kinase kinase kinase 5 isoform X1 [K04426; EC 2.7.11.25]
si:ch211-1i11.3 (130532364): mitogen-activated protein kinase kinase kinase 5 isoform X1 [K04426; EC 2.7.11.25]
map3k7 (130516097): mitogen-activated protein kinase kinase kinase 7 isoform X1 [K04427; EC 2.7.11.25]
map3k4 (130533310): mitogen-activated protein kinase kinase kinase 4 isoform X1 [K04428; EC 2.7.11.25]
taok2a (130514783): serine/threonine-protein kinase TAO2 isoform X1 [K04429; EC 2.7.11.1]
taok3b (130516933): serine/threonine-protein kinase TAO3 [K04429; EC 2.7.11.1]
taok3a (130526389): serine/threonine-protein kinase TAO3 [K04429; EC 2.7.11.1]
taok2b (130531357): serine/threonine-protein kinase TAO2 isoform X1 [K04429; EC 2.7.11.1]
taok1a (130534732): serine/threonine-protein kinase TAO1 [K04429; EC 2.7.11.1]
130537535: LOW QUALITY PROTEIN: serine/threonine-protein kinase TAO1-like [K04429; EC 2.7.11.1]
map2k4a (130515534): dual specificity mitogen-activated protein kinase kinase 4a isoform X1 [K04430; EC 2.7.12.2]
130538645: dual specificity mitogen-activated protein kinase kinase 4-like isoform X1 [K04430; EC 2.7.12.2]
map2k7 (130527894): dual specificity mitogen-activated protein kinase kinase 7 isoform X1 [K04431; EC 2.7.12.2]
130515448: dual specificity mitogen-activated protein kinase kinase 6-like [K04433; EC 2.7.12.2]
map2k6 (130523603): dual specificity mitogen-activated protein kinase kinase 6 [K04433; EC 2.7.12.2]
mapk8ip3 (130515147): mitogen-activated protein kinase 8 interacting protein 3 [K04436]
flna (130530657): filamin-A isoform X1 [K04437]
crkl (130519778): C-crk adapter molecule crk [K04438]
crk (130534635): C-crk adapter molecule crk [K04438]
130537799: C-crk adapter molecule crk [K04438]
arrb2b (130522952): arrestin, beta 2b [K04439]
130534442: beta-arrestin [K04439]
130538043: beta-arrestin [K04439]
mapk10 (130516989): mitogen-activated protein kinase 10 isoform X1 [K04440; EC 2.7.11.24]
mapk8b (130524200): mitogen-activated protein kinase 8 isoform X1 [K04440; EC 2.7.11.24]
mapk9 (130530888): mitogen-activated protein kinase 9 [K04440; EC 2.7.11.24]
mapk8a (130533690): mitogen-activated protein kinase 8 isoform X1 [K04440; EC 2.7.11.24]
mapk11 (130519333): mitogen-activated protein kinase 11 [K04441; EC 2.7.11.24]
mapk12b (130519335): mitogen-activated protein kinase 12b isoform X1 [K04441; EC 2.7.11.24]
mapk14b (130524101): mitogen-activated protein kinase 14B isoform X1 [K04441; EC 2.7.11.24]
mapk14a (130529426): mitogen-activated protein kinase 14A isoform X1 [K04441; EC 2.7.11.24]
mapk13 (130529715): mitogen-activated protein kinase 13 [K04441; EC 2.7.11.24]
mapk12a (130535941): mitogen-activated protein kinase 12 [K04441; EC 2.7.11.24]
mapkapk5 (130525552): MAP kinase-activated protein kinase 5 [K04442; EC 2.7.11.1]
mapkapk2a (130524273): MAP kinase-activated protein kinase 2 [K04443; EC 2.7.11.1]
130524668: MAP kinase-activated protein kinase 2-like isoform X1 [K04444; EC 2.7.11.1]
mapkapk3 (130524679): MAP kinase-activated protein kinase 3 [K04444; EC 2.7.11.1]
rps6ka5 (130540047): ribosomal protein S6 kinase alpha-5 [K04445; EC 2.7.11.1]
130518553: nuclear factor of activated T-cells, cytoplasmic 1-like [K04446]
130532699: nuclear factor of activated T-cells, cytoplasmic 1-like [K04446]
june (130517429): junE proto-oncogene, AP-1 transcription factor subunit [K04448]
jun (130529159): transcription factor AP-1 [K04448]
130538932: transcription factor Jun-like [K04448]
130528176: transcription factor JunD-like [K04449]
130539598: transcription factor JunD-like [K04449]
atf2 (130524512): cyclic AMP-dependent transcription factor ATF-2 isoform X1 [K04450]
tp53 (130522133): cellular tumor antigen p53 isoform X1 [K04451]
ddit3 (130524238): DNA damage-inducible transcript 3 protein [K04452]
max (130515833): protein max isoform X1 [K04453]
130539835: protein max-like [K04453]
130517225: myocyte-specific enhancer factor 2C-like isoform X1 [K04454]
mef2cb (130525245): myocyte enhancer factor 2cb isoform X1 [K04454]
hspb1 (130538180): heat shock protein beta-1 [K04455]
akt1 (130513171): RAC-alpha serine/threonine-protein kinase [K04456; EC 2.7.11.1]
akt3b (130527459): RAC-gamma serine/threonine-protein kinase [K04456; EC 2.7.11.1]
akt3a (130534218): RAC-gamma serine/threonine-protein kinase [K04456; EC 2.7.11.1]
130535619: RAC-beta serine/threonine-protein kinase isoform X1 [K04456; EC 2.7.11.1]
130538213: RAC-beta serine/threonine-protein kinase-like [K04456; EC 2.7.11.1]
ppm1na (130534710): protein phosphatase, Mg2+/Mn2+ dependent, 1Na (putative) [K04457; EC 3.1.3.16]
ppm1nb (130537175): protein phosphatase, Mg2+/Mn2+ dependent, 1Nb (putative) [K04457; EC 3.1.3.16]
ppm1aa (130539708): protein phosphatase 1A isoform X1 [K04457; EC 3.1.3.16]
ptprr (130519527): LOW QUALITY PROTEIN: receptor-type tyrosine-protein phosphatase R [K04458; EC 3.1.3.48]
dusp4 (130516965): dual specificity protein phosphatase 4 [K04459; EC 3.1.3.16, 3.1.3.48]
dusp16 (130518917): dual specificity protein phosphatase 16 [K04459; EC 3.1.3.16, 3.1.3.48]
dusp7 (130524283): dual specificity protein phosphatase 7 [K04459; EC 3.1.3.16, 3.1.3.48]
dusp2 (130525719): dual specificity protein phosphatase 2 [K04459; EC 3.1.3.16, 3.1.3.48]
dusp5 (130527232): dual specificity protein phosphatase 5 [K04459; EC 3.1.3.16, 3.1.3.48]
130529843: dual specificity protein phosphatase 7-like [K04459; EC 3.1.3.16, 3.1.3.48]
dusp8a (130536502): dual specificity protein phosphatase 8 isoform X1 [K04459; EC 3.1.3.16, 3.1.3.48]
ppp5c (130534614): serine/threonine-protein phosphatase 5 [K04460; EC 3.1.3.16]
ppm1bb (130533034): protein phosphatase 1bb isoform X1 [K04461; EC 3.1.3.16]
ppm1ba (130533572): protein phosphatase 1B isoform X1 [K04461; EC 3.1.3.16]
mecom (130535119): histone-lysine N-methyltransferase MECOM isoform X1 [K04462; EC 2.1.1.367]
map2k5 (130517450): dual specificity mitogen-activated protein kinase kinase 5 [K04463; EC 2.7.12.2]
mapk7 (130522435): mitogen-activated protein kinase 7 isoform X1 [K04464; EC 2.7.11.24]
130524896: nuclear receptor subfamily 4 group A member 1-like isoform X1 [K04465]
nr4a1 (130529923): nuclear receptor subfamily 4 group A member 1 isoform X1 [K04465]
map3k14a (130514970): mitogen-activated protein kinase kinase kinase 14 isoform X1 [K04466; EC 2.7.11.25]
map3k14b (130524869): LOW QUALITY PROTEIN: mitogen-activated protein kinase kinase kinase 14 [K04466; EC 2.7.11.25]
130533672: inhibitor of nuclear factor kappa-B kinase subunit alpha-like isoform X1 [K04467; EC 2.7.11.10]
chuk (130538131): inhibitor of nuclear factor kappa-B kinase subunit alpha [K04467; EC 2.7.11.10]
nlk1 (130514787): nemo-like kinase, type 1 [K04468; EC 2.7.11.24]
nlk2 (130534906): serine/threonine-protein kinase NLK [K04468; EC 2.7.11.24]
nfkb2 (130533771): nuclear factor NF-kappa-B p100 subunit isoform X1 [K04469]
il1b (130525376): interleukin 1 beta [K04519]
130531736: insulin-like [K04526]
130537346: insulin [K04526]
insrb (130528389): insulin receptor b [K04527; EC 2.7.10.1]
insra (130538297): insulin receptor a [K04527; EC 2.7.10.1]
tgfbr1b (130513567): TGF-beta receptor type-1b isoform X1 [K04674; EC 2.7.11.30]
130534441: LOW QUALITY PROTEIN: interleukin-1 receptor accessory protein-like [K04723]
myd88 (130514275): myeloid differentiation primary response protein MyD88 [K04729]
irak1 (130530296): interleukin-1 receptor-associated kinase 1 isoform X1 [K04730; EC 2.7.11.1]
irak4 (130536083): interleukin-1 receptor-associated kinase 4 isoform X1 [K04733; EC 2.7.11.1]
rela (130522378): LOW QUALITY PROTEIN: transcription factor p65 [K04735]
cacna1bb (130516771): voltage-dependent calcium channel N type alpha-1B [K04849]
cacna1c (130519478): voltage-dependent calcium channel L type alpha-1C [K04850]
cacna1da (130524113): calcium channel, voltage-dependent, L type, alpha 1D subunit, a isoform X1 [K04851]
cacna1db (130530552): voltage-dependent L-type calcium channel subunit alpha-1D isoform X1 [K04851]
130530283: LOW QUALITY PROTEIN: voltage-dependent L-type calcium channel subunit alpha-1D-like [K04853]
cacna1g (130538233): voltage-dependent calcium channel T type alpha-1G [K04854]
cacna1ha (130514746): voltage-dependent calcium channel T type alpha-1H [K04855]
cacna1ia (130515482): voltage-dependent calcium channel T type alpha-1I [K04856]
130527240: voltage-dependent calcium channel T type alpha-1I [K04856]
130529418: voltage-dependent calcium channel L type alpha-1S [K04857]
cacna1sa (130540103): voltage-dependent calcium channel L type alpha-1S [K04857]
cacna2d1a (130518961): voltage-dependent calcium channel alpha-2/delta-1 [K04858]
130535708: voltage-dependent calcium channel alpha-2/delta-1 [K04858]
130524129: voltage-dependent calcium channel alpha-2/delta-2 [K04859]
cacna2d2a (130524876): voltage-dependent calcium channel alpha-2/delta-2 [K04859]
130521239: voltage-dependent calcium channel alpha-2/delta-3 [K04860]
130524061: voltage-dependent calcium channel alpha-2/delta-3 [K04860]
cacna2d3a (130529982): voltage-dependent calcium channel alpha-2/delta-3 [K04860]
cacna2d4a (130519482): voltage-dependent calcium channel alpha-2/delta-4 [K04861]
130535774: voltage-dependent calcium channel alpha-2/delta-4 [K04861]
cacnb1 (130515361): voltage-dependent calcium channel beta-1 [K04862]
cacnb2a (130514201): voltage-dependent calcium channel beta-2 [K04863]
cacnb4a (130521794): voltage-dependent calcium channel beta-4 [K04865]
130522267: voltage-dependent calcium channel beta-4 [K04865]
cacng2a (130515545): voltage-dependent calcium channel gamma-2 [K04867]
130527761: voltage-dependent calcium channel gamma-2 [K04867]
cacng3b (130514954): voltage-dependent calcium channel gamma-3 [K04868]
cacng3a (130528088): voltage-dependent calcium channel gamma-3 [K04868]
130514865: voltage-dependent calcium channel gamma-4 subunit-like isoform X1 [K04869]
130527913: voltage-dependent calcium channel gamma-5 subunit [K04870]
130518277: voltage-dependent calcium channel gamma-6 [K04871]
cacng6b (130533022): voltage-dependent calcium channel gamma-6 [K04871]
130518329: voltage-dependent calcium channel gamma-7 [K04872]
cacng7b (130533010): voltage-dependent calcium channel gamma-7 [K04872]
130518276: voltage-dependent calcium channel gamma-8 [K04873]
cacng8b (130532990): voltage-dependent calcium channel gamma-8 [K04873]
erbb2 (130531780): receptor tyrosine-protein kinase erbB-2 isoform X1 [K05083; EC 2.7.10.1]
erbb3a (130523813): receptor tyrosine-protein kinase erbB-3a isoform X1 [K05084; EC 2.7.10.1]
erbb3b (130530322): receptor tyrosine-protein kinase erbB-3b isoform X1 [K05084; EC 2.7.10.1]
130522539: receptor tyrosine-protein kinase erbB-4-like isoform X1 [K05085; EC 2.7.10.1]
130524037: receptor tyrosine-protein kinase erbB-4-like isoform X1 [K05085; EC 2.7.10.1]
130514606: insulin-like growth factor 1 receptor isoform X1 [K05087; EC 2.7.10.1]
igf1ra (130535722): insulin-like growth factor 1a receptor [K05087; EC 2.7.10.1]
pdgfrb (130531302): platelet-derived growth factor receptor beta isoform X1 [K05089; EC 2.7.10.1]
130537161: platelet-derived growth factor receptor beta-like [K05089; EC 2.7.10.1]
csf1ra (130530787): macrophage colony-stimulating factor 1 receptor [K05090; EC 2.7.10.1]
csf1rb (130537162): macrophage colony-stimulating factor 1 receptor 2 [K05090; EC 2.7.10.1]
kitb (130527083): KIT proto-oncogene, receptor tyrosine kinase b [K05091; EC 2.7.10.1]
kita (130528845): mast/stem cell growth factor receptor kita isoform X1 [K05091; EC 2.7.10.1]
flt3 (130513727): receptor-type tyrosine-protein kinase FLT3 isoform X1 [K05092; EC 2.7.10.1]
fgfr2 (130533924): fibroblast growth factor receptor 2 isoform X1 [K05093; EC 2.7.10.1]
si:ch211-167j9.5 (130535157): fibroblast growth factor receptor 2 isoform X1 [K05093; EC 2.7.10.1]
fgfr3 (130539790): LOW QUALITY PROTEIN: fibroblast growth factor receptor 3 [K05094; EC 2.7.10.1]
fgfr4 (130537715): fibroblast growth factor receptor 4 isoform X1 [K05095; EC 2.7.10.1]
flt1 (130513725): LOW QUALITY PROTEIN: vascular endothelial growth factor receptor 1 [K05096; EC 2.7.10.1]
kdrl (130531230): vascular endothelial growth factor receptor kdr-like isoform X1 [K05096; EC 2.7.10.1]
flt4 (130531018): vascular endothelial growth factor receptor 3 isoform X1 [K05097; EC 2.7.10.1]
kdr (130528823): vascular endothelial growth factor receptor 2 isoform X1 [K05098; EC 2.7.10.1]
met (130536314): hepatocyte growth factor receptor [K05099; EC 2.7.10.1]
epha2a (130524219): ephrin type-A receptor 2a [K05103; EC 2.7.10.1]
epha2b (130530110): ephrin type-A receptor 2 isoform X1 [K05103; EC 2.7.10.1]
ret (130534087): proto-oncogene tyrosine-protein kinase receptor Ret isoform X1 [K05126; EC 2.7.10.1]
vegfab (130515966): vascular endothelial growth factor A [K05448]
vegfba (130530956): vascular endothelial growth factor A [K05448]
vegfaa (130532574): vascular endothelial growth factor A [K05448]
vegfd (130517553): vascular endothelial growth factor C/D [K05449]
130522799: vascular endothelial growth factor C/D [K05449]
vegfc (130527779): vascular endothelial growth factor C/D [K05449]
pdgfc (130531528): platelet derived growth factor C/D [K05450]
pdgfd (130535564): platelet derived growth factor C/D [K05450]
gdnfa (130517164): glial cell derived neurotrophic factor [K05452]
gdnfb (130525960): glial cell derived neurotrophic factor [K05452]
igf1 (130519173): insulin-like growth factor I [K05459]
hgfa (130519430): hepatocyte growth factor [K05460]
hgfb (130536520): hepatocyte growth factor [K05460]
130519284: KIT ligand [K05461]
kitlga (130535869): KIT ligand [K05461]
efna2a (130513139): ephrin-A [K05462]
130517117: ephrin-A [K05462]
efna1a (130518288): ephrin-A [K05462]
efna3a (130518802): ephrin-A [K05462]
efna5b (130525732): ephrin-A [K05462]
130528315: ephrin-A [K05462]
efna1b (130532035): ephrin-A [K05462]
efna3b (130532036): ephrin-A [K05462]
si:dkey-246i14.3 (130532637): ephrin-A [K05462]
angpt1 (130518043): angiopoietin 1 [K05465]
angpt4 (130523784): angiopoietin 1 [K05465]
angpt2b (130518091): angiopoietin 2 [K05466]
angpt2a (130533687): angiopoietin 2 [K05466]
cdc25b (130540301): M-phase inducer phosphatase 2 [K05866; EC 3.1.3.48]
ppp3r1b (130527536): calcineurin subunit B type 1b [K06268]
130533289: calcineurin subunit B type 1 [K06268]
ikbkb (130526093): inhibitor of nuclear factor kappa-B kinase subunit beta [K07209; EC 2.7.11.10]
ikbkg (130530458): inhibitor of nuclear factor kappa-B kinase subunit gamma [K07210]
zgc:55558 (130514432): GTPase KRas [K07827]
kras (130536798): GTPase KRas isoform X1 [K07827]
rras2 (130521458): ras-related protein R-Ras2 [K07830]
rras (130523374): ras-related protein R-Ras isoform X1 [K07830]
130528816: ras-related protein M-Ras [K07831]
130519413: ras-related protein Rap-1b [K07836]
rac2 (130527250): ras-related C3 botulinum toxin substrate 2 [K07860]
130539274: ras-related C3 botulinum toxin substrate 3 isoform X1 [K07861]
rapgef2b (130531009): rap guanine nucleotide exchange factor 2 isoform X1 [K08018]
nf1a (130534904): neurofibromin 1 [K08052]
tgfa (130524163): transforming growth factor, alpha [K08774]
araf (130526499): serine/threonine-protein kinase A-Raf isoform X1 [K08845; EC 2.7.11.1]
relb (130535439): transcription factor RelB isoform X1 [K09253]
130525838: epiregulin [K09784]
rasgrf2a (130517201): Ras-specific guanine nucleotide-releasing factor 2 [K12326]
130525412: Ras-specific guanine nucleotide-releasing factor 2 [K12326]
130522868: RAS guanyl-releasing protein 2 isoform X1 [K12361]
tgfb1a (130534625): transforming growth factor beta-1 [K13375]
tgfb5 (130531660): transforming growth factor beta-2 [K13376]
tgfb2 (130532398): transforming growth factor beta-2 [K13376]
130516383: transforming growth factor beta-3 [K13377]
tgfb3 (130540364): transforming growth factor beta-3 [K13377]
igf2b (130536322): insulin-like growth factor 2 [K13769]
130515138: cytosolic phospholipase A2 gamma-like isoform X1 [K16342; EC 3.1.1.4]
130515176: LOW QUALITY PROTEIN: cytosolic phospholipase A2 gamma-like [K16342; EC 3.1.1.4]
130520709: cytosolic phospholipase A2 gamma-like [K16342; EC 3.1.1.4]
pla2g4ab (130528700): cytosolic phospholipase A2 [K16342; EC 3.1.1.4]
rps6ka4 (130537541): ribosomal protein S6 kinase alpha-4 isoform X1 [K16510; EC 2.7.11.1]
130515727: placenta growth factor [K16859]
pgfb (130540131): placenta growth factor [K16859]
nfatc3a (130521541): nuclear factor of activated T-cells, cytoplasmic 3 [K17333]
pdgfba (130526842): platelet-derived growth factor subunit B [K17386]
map3k21 (130533497): mitogen-activated protein kinase kinase kinase 21 [K17534; EC 2.7.11.25]
dusp3a (130536437): dual specificity protein phosphatase 3 [K17614; EC 3.1.3.16, 3.1.3.48]
ptpn5 (130535718): tyrosine-protein phosphatase non-receptor type 5 [K18018; EC 3.1.3.48]
130530420: tyrosine-protein phosphatase non-receptor type 7-like isoform X1 [K18019; EC 3.1.3.48]
fgf1a (130530938): fibroblast growth factor 1 [K18496]
fgf2 (130530886): fibroblast growth factor 2 [K18497]
130514472: LOW QUALITY PROTEIN: protein kinase C beta type-like [K19662; EC 2.7.11.13]
130528085: protein kinase C beta type isoform X1 [K19662; EC 2.7.11.13]
prkcg (130532931): protein kinase C alpha type isoform X1 [K19663; EC 2.7.11.13]
dusp10 (130516132): dual specificity protein phosphatase 10 [K20216; EC 3.1.3.16, 3.1.3.48]
dusp1 (130531020): dual specificity protein phosphatase 1 [K21278; EC 3.1.3.16, 3.1.3.48]
dusp6 (130536330): dual specificity protein phosphatase 6 [K21946; EC 3.1.3.16, 3.1.3.48]
fgf23 (130519155): fibroblast growth factor 23 [K22428]
130536455: fibroblast growth factor 23 [K22428]
fgf21 (130531304): fibroblast growth factor 21 [K22429]
fgf19 (130521665): fibroblast growth factor 19 [K22603]
130538314: neurturin [K25414]
130529273: artemin isoform X1 [K25415]
130539270: glial cell line-derived neurotrophic factor-like [K25415]
130527080: persephin [K25416]
